One subsystem of EMBL GEMs Methyloferula stellata AR4 AR4T, a genome-scale metabolic model of Methyloferula stellata AR4 AR4T: 5 reactions and 3 genes.
The model file names no subsystems; reactions are grouped by the subsystem or pathway that their identifiers have in BiGG, VMH, KEGG or MetaCyc, so a group may be only a fragment of its pathway.

1. Nicotinate-mononucleotide adenylyltransferase, EC 6.3.5.1
   ATP + Deamino-NAD+ + L-Glutamine + H2O => AMP + L-Glutamate + H+ + NAD+ + Diphosphate  (cytosol)
   Genes: WP_020175243.1

2. Nicotinamide ribonucleotide phosphohydrolase, EC 3.1.3.5
   H2O + NMN => Phosphate + N Ribosylnicotinamide C11H15N2O5  (cytosol)
   Genes: WP_020173531.1 or WP_020173694.1

3. Purine nucleoside phosphorylase, EC 2.4.2.1
   Phosphate + N Ribosylnicotinamide C11H15N2O5 <=> H+ + Nicotinamide + Alpha-D-Ribose 1-phosphate  (cytosol)

4. Nicotinate D-ribonucleotide synthase (ATP), EC 2.7.1.173
   ATP + Nicotinate D-ribonucleoside => ADP + H+ + Nicotinate D-ribonucleotide  (cytosol)
   Genes: WP_020173531.1

5. 5'-nucleotidase, EC 3.1.3.5
   H2O + Nicotinate D-ribonucleotide => Phosphate + Nicotinate D-ribonucleoside  (cytosol)
   Genes: WP_020173694.1

Genes: WP_020175243.1, WP_020173531.1, WP_020173694.1

Subsystem: NAD Metabolism